7,8-dihydroneopterin triphosphate biosynthesis in Paraphotobacterium marinum

Class: Cofactor biosynthesis. Proteins placed by automatic annotation (unreviewed entries).

Sub-pathway: 7,8-dihydroneopterin triphosphate from GTP
Step 1 of 1: GTP cyclohydrolase I (EC 3.5.4.16). Genes: folE (CF386_06680, A0A220VEU3)
  GTP + H2O = 7,8-dihydroneopterin 3'-triphosphate + formate + H(+) [RHEA:17473]
